A KEGG organism pathway
Organism: Xanthomonas translucens pv. undulosa (Prokaryotes > Bacteria > other Gammaproteobacteria > Xanthomonas)
Derived from the reference map by orthology, which does not show that the pathway is active here.

Reactions:
  Trinitrotoluene => 4-Hydroxylamino-2,6-dinitrotoluene. Trinitrotoluene + 2 NADPH + 2 H+ <=> 4-Hydroxylamino-2,6-dinitrotoluene + 2 NADP+ + H2O (R08014, EC 1.-.-.-). Catalysed by N-ethylmaleimide reductase: FD63_06160.
  Trinitrotoluene => 4-Hydroxylamino-2,6-dinitrotoluene. Trinitrotoluene + 2 NADH + 2 H+ <=> 4-Hydroxylamino-2,6-dinitrotoluene + 2 NAD+ + H2O (R08017, EC 1.-.-.-). Catalysed by N-ethylmaleimide reductase: FD63_06160.
  Trinitrotoluene => 2-Hydroxylamino-4,6-dinitrotoluene. Trinitrotoluene + 2 NADH + 2 H+ <=> 2-Hydroxylamino-4,6-dinitrotoluene + 2 NAD+ + H2O (R08042, EC 1.-.-.-). Catalysed by N-ethylmaleimide reductase: FD63_06160.

Name of this pathway: Nitrotoluene degradation - Xanthomonas translucens pv. undulosa
KEGG pathway xtn00633
Class: Metabolism > Xenobiotics biodegradation and metabolism
